# Nicotinate and nicotinamide metabolism - Leuconostoc kimchii
KEGG pathway lki00760
Organism: Leuconostoc kimchii (Prokaryotes > Bacteria > Bacilli > Leuconostoc)
Projected from a reference pathway through KEGG orthologs, so not all of it need apply to this organism.
Only part of this genome's gene assignments is listed here.
Class: Metabolism > Metabolism of cofactors and vitamins

Reactions
- Nicotinate D-ribonucleotide <=> Deamino-NAD+. ATP + Nicotinate D-ribonucleotide <=> Diphosphate + Deamino-NAD+ (R03005, EC 2.7.7.1, 2.7.7.18). Catalysed by nicotinate-nucleotide adenylyltransferase: LKI_05695; HTH-type transcriptional regulator, transcriptional repressor of NAD biosynthesis genes: LKI_02495.
- Deamino-NAD+ => NAD+. ATP + Deamino-NAD+ + Ammonia <=> AMP + Diphosphate + NAD+ (R00189, EC 6.3.1.5). Catalysed by NAD+ synthase: nadE (LKI_02550).
- Succinate semialdehyde => Succinate. Succinate semialdehyde + NAD+ + H2O <=> Succinate + NADH + H+ (R00713, EC 1.2.1.16). Catalysed by succinate-semialdehyde dehydrogenase / glutarate-semialdehyde dehydrogenase: LKI_08010.
- Succinate semialdehyde => Succinate. Succinate semialdehyde + NADP+ + H2O <=> Succinate + NADPH + H+ (R00714, EC 1.2.1.16, 1.2.1.79). Catalysed by succinate-semialdehyde dehydrogenase / glutarate-semialdehyde dehydrogenase: LKI_08010.
- Nicotinate D-ribonucleotide <=> Nicotinate. Nicotinate D-ribonucleotide + Diphosphate + ADP + Orthophosphate <=> Nicotinate + 5-Phospho-alpha-D-ribose 1-diphosphate + ATP + H2O + H+ (R01724, EC 6.3.4.21). Catalysed by nicotinate phosphoribosyltransferase: LKI_02545.
- Nicotinate D-ribonucleotide => Nicotinate D-ribonucleoside. Nicotinate D-ribonucleotide + H2O <=> Nicotinate D-ribonucleoside + Orthophosphate (R03346, EC 3.1.3.5). Catalysed by 5'-nucleotidase: LKI_08530.
- Nicotinamide D-ribonucleotide <=> NAD+. ATP + Nicotinamide D-ribonucleotide <=> Diphosphate + NAD+ (R00137, EC 2.7.7.1, 2.7.7.18). Catalysed by nicotinate-nucleotide adenylyltransferase: LKI_05695; HTH-type transcriptional regulator, transcriptional repressor of NAD biosynthesis genes: LKI_02495.
- NAD+ => NADP+. ATP + NAD+ <=> ADP + NADP+ (R00104, EC 2.7.1.23). Catalysed by NAD+ kinase: ppnK (LKI_08740).
- NAD+ => Nicotinamide. NAD+ + Histone N6-acetyl-L-lysine + H2O <=> Nicotinamide + Histone-L-lysine + O-Acetyl-ADP-ribose + H+ (R10633, EC 2.3.1.286). Catalysed by NAD-dependent protein deacetylase/lipoamidase: LKI_04890.
- NAD+ => Nicotinamide. NAD+ + Protein N6-acetyl-L-lysine + H2O <=> Nicotinamide + Protein lysine + O-Acetyl-ADP-ribose + H+ (R10634, EC 2.3.1.286). Catalysed by NAD-dependent protein deacetylase/lipoamidase: LKI_04890.
- Nicotinamide D-ribonucleotide <=> Nicotinamide. Nicotinamide D-ribonucleotide + Diphosphate <=> Nicotinamide + 5-Phospho-alpha-D-ribose 1-diphosphate (R01271, EC 2.4.2.12). Catalysed by nicotinamide phosphoribosyltransferase: LKI_08835.
- Nicotinamide D-ribonucleotide => Nicotinamide-beta-riboside. Nicotinamide D-ribonucleotide + H2O <=> Nicotinamide-beta-riboside + Orthophosphate (R02323, EC 3.1.3.5). Catalysed by 5'-nucleotidase: LKI_08530.
- Nicotinamide-beta-riboside => Nicotinamide D-ribonucleotide. ATP + Nicotinamide-beta-riboside <=> ADP + Nicotinamide D-ribonucleotide (R02324, EC 2.7.1.22). Catalysed by HTH-type transcriptional regulator, transcriptional repressor of NAD biosynthesis genes: LKI_02495.
